Organism: Kangsaoukella pontilimi. Proteins placed by automatic annotation (unreviewed entries).

Sub-pathway: (S)-tetrahydrodipicolinate from L-aspartate
Step 1 of 4: aspartate kinase (EC 2.7.2.4). Genes: GQ651_00960 (A0A7C9IQJ4)
  L-aspartate + ATP = 4-phospho-L-aspartate + ADP [RHEA:23776]
Step 2 of 4: aspartate-semialdehyde dehydrogenase (EC 1.2.1.11). Genes: asd (GQ651_16205, A0A7C9IQL6)
  L-aspartate 4-semialdehyde + phosphate + NADP(+) = 4-phospho-L-aspartate + NADPH + H(+) [RHEA:24284]
Step 3 of 4: 4-hydroxy-tetrahydrodipicolinate synthase (EC 4.3.3.7). Genes: dapA (GQ651_11090, A0A7C9MDM9)
  L-aspartate 4-semialdehyde + pyruvate = (2S,4S)-4-hydroxy-2,3,4,5-tetrahydrodipicolinate + H2O + H(+) [RHEA:34171]
Step 4 of 4: 4-hydroxy-tetrahydrodipicolinate reductase (EC 1.17.1.8). Genes: dapB (GQ651_12005, A0A7C9MDW9)
  (S)-2,3,4,5-tetrahydrodipicolinate + NAD(+) + H2O = (2S,4S)-4-hydroxy-2,3,4,5-tetrahydrodipicolinate + NADH + H(+) [RHEA:35323]
  (S)-2,3,4,5-tetrahydrodipicolinate + NADP(+) + H2O = (2S,4S)-4-hydroxy-2,3,4,5-tetrahydrodipicolinate + NADPH + H(+) [RHEA:35331]

Sub-pathway: LL-2,6-diaminopimelate from (S)-tetrahydrodipicolinate (succinylase route)
Step 1 of 3: 2,3,4,5-tetrahydropyridine-2,6-dicarboxylate N-succinyltransferase (EC 2.3.1.117). Genes: dapD (GQ651_16135, A0A7C9MI01)
  (S)-2,3,4,5-tetrahydrodipicolinate + succinyl-CoA + H2O = (S)-2-succinylamino-6-oxoheptanedioate + CoA [RHEA:17325]
Step 3 of 3: succinyl-diaminopimelate desuccinylase (EC 3.5.1.18). Genes: dapE (GQ651_16160, A0A7C9J5I4)
  N-succinyl-(2S,6S)-2,6-diaminopimelate + H2O = (2S,6S)-2,6-diaminopimelate + succinate [RHEA:22608]

Sub-pathway: DL-2,6-diaminopimelate from LL-2,6-diaminopimelate
Step 1 of 1: diaminopimelate epimerase (EC 5.1.1.7). Genes: dapF (GQ651_09755, A0A7C9ISN1)
  (2S,6S)-2,6-diaminopimelate = meso-2,6-diaminopimelate [RHEA:15393]

Sub-pathway: L-lysine from DL-2,6-diaminopimelate
Step 1 of 1: diaminopimelate decarboxylase (EC 4.1.1.20). Genes: lysA (GQ651_15935, A0A7C9MHY3)
  meso-2,6-diaminopimelate + H(+) = L-lysine + CO2 [RHEA:15101]

Pathway: L-lysine biosynthesis via DAP pathway (amino-acid biosynthesis) in Kangsaoukella pontilimi.
